EMBL GEMs bacterium MS4: Aromatic Acid Breakdown
Organism: bacterium MS4
3 reactions and 3 genes.
The model file names no subsystems; reactions are grouped by the subsystem or pathway that their identifiers have in BiGG, VMH, KEGG or MetaCyc, so a group may be only a fragment of its pathway.

1. HPA permease
   H+ [periplasm] + 3 Hydroxyphenylacetic acid [periplasm] => H+ [cytosol] + 3 Hydroxyphenylacetic acid [cytosol]
   Genes: WP_038322851.1

2. HPA monooxygenase, EC 1.14.14.9
   H+ + NADH + O2 + 3 Hydroxyphenylacetic acid => H2O + NAD+ + 3-4-Dihydroxyphenylacetate  (cytosol)

3. Phenylacetic acid transport via outer membrane porin
   Phenylacetic acid [extracellular space] <=> Phenylacetic acid [periplasm]
   Genes: WP_038322317.1 or WP_081928339.1